Thyroid hormone biosynthesis in Galbula dea

Class: Hormone biosynthesis. Proteins placed by automatic annotation (unreviewed entries).

Member: NAD(P)H oxidase (H2O2-forming) (EC 1.6.3.1). Genes: Duox2 (GALDEA_R10787, A0A7K9SVA8)
  NADPH + O2 + H(+) = H2O2 + NADP(+) [RHEA:11260]
  NADH + O2 + H(+) = H2O2 + NAD(+) [RHEA:11264]
